Organism: Vanderwaltozyma polyspora DSM 70294. Proteins placed by automatic annotation (unreviewed entries).

Member: diacylglycerol O-acyltransferase (EC 2.3.1.20). Genes: Kpol_1013p5 (A7TH53)
  an acyl-CoA + a 1,2-diacyl-sn-glycerol = a triacyl-sn-glycerol + CoA [RHEA:10868]

Pathway: triacylglycerol biosynthesis (glycerolipid metabolism) in Vanderwaltozyma polyspora DSM 70294.
